Organism: Lichenibacterium minor. Proteins placed by automatic annotation (unreviewed entries).

Sub-pathway: L-serine from 3-phospho-D-glycerate
Step 1 of 3: phosphoglycerate dehydrogenase (EC 1.1.1.95); 2-oxoglutarate reductase (EC 1.1.1.399). Genes: D3273_21870 (A0A4Q2U295)
  (2R)-3-phosphoglycerate + NAD(+) = 3-phosphooxypyruvate + NADH + H(+) [RHEA:12641]
  (R)-2-hydroxyglutarate + NAD(+) = 2-oxoglutarate + NADH + H(+) [RHEA:49612]
Step 2 of 3: phosphoserine transaminase (EC 2.6.1.52). Genes: D3273_16810 (A0A4Q2U756)
  O-phospho-L-serine + 2-oxoglutarate = 3-phosphooxypyruvate + L-glutamate [RHEA:14329]
Step 3 of 3: phosphoserine phosphatase (EC 3.1.3.3). Genes: serB (D3273_08535, A0A4Q2U948)
  O-phospho-L-serine + H2O = L-serine + phosphate [RHEA:21208]
  O-phospho-D-serine + H2O = D-serine + phosphate [RHEA:24873]

Pathway: L-serine biosynthesis (amino-acid biosynthesis) in Lichenibacterium minor.
